# Vancomycin resistance - Rhodoferax antarcticus
KEGG pathway rac01502
Organism: Rhodoferax antarcticus (Prokaryotes > Bacteria > Betaproteobacteria > Rhodoferax)
Projected from a reference pathway through KEGG orthologs, so not all of it need apply to this organism.
Only part of this genome's gene assignments is listed here.
Class: Human Diseases > Drug resistance: antimicrobial

Vancomycin (VCM) is a glycopeptide antibiotic agent that inhibits the synthesis of peptidolgycan in the production of bacterial cell walls. It is active in most Gram-positive bacteria and acts by binding to the D-Ala-D-Ala C-terminus of pentapeptide, thus blocking the addition of subunits to the peptidoglycan backbone. The resistance to VCM was first described among enterococci in the late 1980s in Europe. Subsequently, vancomycin-resistant enteococci (VRE) have been observed in many countries. The genes encoding resistance are carried on plasmids that can tranfer themselves from cell to cell and on tranponsons that can jump from plamids to the chromosome. Up to now, at least six resistance operon types are characterized, namely VanA, VanB, VanC, VanD, VanE and VanG. The VanA and VanB operons are detected on plasmids or in the chromosome, whereas the rest are found in the chromosome. In addition, Streptomyces, which is non-pathogenic, non-glycopeptide-producing actinomycete, also shows high-level resistance to VCM. In Streptomyces, novel genes (vanK and vanJ) are characterized with no counterparts found in the resistance clusters of pathogenic bacteria. The expression of vancomycin resistance pathway is induced by the VanS-VanR two component system, and D-Ala-D-Lac or D-Ala-D-Ser dipsipeptides are formed in place of D-Ala-D-Ala dipeptide. Thus, VCM cannot bind to pentadepsipeptide[D-Lac] or pentadepsipeptide[D-Ser]. The D-Ala-D-Lac variation shows high levels of resistance to VCM, especially in VanA type, wheras the D-Ala-D-Ser variation shows low levels of resistance. The modified pepidoglycan can interact with cross-linking enzymes (PBPs), thus cell wall is successfully formed.

Genes:
RA876_16375: UDP-N-acetylmuramoylalanyl-D-glutamyl-2,6-diaminopimelate--D-alanyl-D-alanine ligase [K01929; EC 6.3.2.10]
